Organism: Tarenaya hassleriana
Source: PlantRegMap
Method: promoter scan with the factor's binding motif, no further support

Genes with the motif in their promoter (2085):
LOC104798347, LOC104798352, LOC104798371, LOC104798441, LOC104798452, LOC104798485, LOC104798489, LOC104798516, LOC104798526, LOC104798536, LOC104798565, LOC104798566, LOC104798567, LOC104798582, LOC104798583, LOC104798612, LOC104798619, LOC104798624, LOC104798643, LOC104798667, LOC104798668, LOC104798678, LOC104798681, LOC104798690, LOC104798694,
LOC104798696, LOC104798713, LOC104798716, LOC104798717, LOC104798732, LOC104798740, LOC104798752, LOC104798783, LOC104798789, LOC104798793, LOC104798799, LOC104798820, LOC104798828, LOC104798831, LOC104798840, LOC104798861, LOC104798866, LOC104798871, LOC104798879, LOC104798891, LOC104798898, LOC104798918, LOC104798932, LOC104798939, LOC104798940,
LOC104798941, LOC104798945, LOC104798960, LOC104798961, LOC104798966, LOC104798993, LOC104799035, LOC104799049, LOC104799069, LOC104799071, LOC104799076, LOC104799102, LOC104799103, LOC104799127, LOC104799144, LOC104799164, LOC104799179, LOC104799186, LOC104799189, LOC104799222, LOC104799320, LOC104799327, LOC104799356, LOC104799360, LOC104799432,
LOC104799436, LOC104799455, LOC104799460, LOC104799464, LOC104799465, LOC104799475, LOC104799498, LOC104799548, LOC104799574, LOC104799576, LOC104799610, LOC104799621, LOC104799627, LOC104799647, LOC104799657, LOC104799660, LOC104799670, LOC104799681, LOC104799698, LOC104799708, LOC104799721, LOC104799727, LOC104799734, LOC104799735, LOC104799764,
LOC104799770, LOC104799781, LOC104799813, LOC104799825, LOC104799828, LOC104799833, LOC104799862, LOC104799866, LOC104799867, LOC104799874, LOC104799878, LOC104799894, LOC104799941, LOC104800020, LOC104800026, LOC104800031, LOC104800043, LOC104800053, LOC104800081, LOC104800095, LOC104800108, LOC104800122, LOC104800129, LOC104800133, LOC104800134,
LOC104800147, LOC104800169, LOC104800170, LOC104800187, LOC104800261, LOC104800268, LOC104800270, LOC104800274, LOC104800302, LOC104800315, LOC104800328, LOC104800344, LOC104800368, LOC104800370, LOC104800376, LOC104800383, LOC104800388, LOC104800403, LOC104800415, LOC104800423, LOC104800433, LOC104800441, LOC104800472, LOC104800474, LOC104800505,
LOC104800539, LOC104800549, LOC104800550, LOC104800579, LOC104800580, LOC104800582, LOC104800624, LOC104800625, LOC104800651, LOC104800653, LOC104800705, LOC104800727, LOC104800752, LOC104800772, LOC104800779, LOC104800808, LOC104800818, LOC104800838, LOC104800871, LOC104800893, LOC104800906, LOC104800907, LOC104800945, LOC104800957, LOC104800972,
LOC104800996, LOC104801027, LOC104801035, LOC104801065, LOC104801075, LOC104801102, LOC104801105, LOC104801129, LOC104801154, LOC104801173, LOC104801180, LOC104801210, LOC104801227, LOC104801231, LOC104801235, LOC104801243, LOC104801246, LOC104801254, LOC104801259, LOC104801278, LOC104801295, LOC104801385, LOC104801410, LOC104801422, LOC104801442,
LOC104801469, LOC104801521, LOC104801523, LOC104801526, LOC104801550, LOC104801575, LOC104801611, LOC104801613, LOC104801634, LOC104801636, LOC104801638, LOC104801647, LOC104801649, LOC104801653, LOC104801673, LOC104801674, LOC104801683, LOC104801687, LOC104801696, LOC104801705, LOC104801707, LOC104801709, LOC104801721, LOC104801726, LOC104801730,
LOC104801745, LOC104801754, LOC104801760, LOC104801768, LOC104801781, LOC104801784, LOC104801786, LOC104801793, LOC104801801, LOC104801809, LOC104801814, LOC104801823, LOC104801824, LOC104801850, LOC104801866, LOC104801873, LOC104801888, LOC104801903, LOC104801929, LOC104801934, LOC104801936, LOC104801942, LOC104801943, LOC104801958, LOC104801995,
LOC104801999, LOC104802017, LOC104802049, LOC104802068, LOC104802071, LOC104802083, LOC104802091, LOC104802097, LOC104802099, LOC104802102, LOC104802132, LOC104802137, LOC104802138, LOC104802151, LOC104802157, LOC104802174, LOC104802180, LOC104802209, LOC104802216, LOC104802228, LOC104802233, LOC104802241, LOC104802244, LOC104802245, LOC104802269,
LOC104802276, LOC104802288, LOC104802292, LOC104802306, LOC104802338, LOC104802342, LOC104802427, LOC104802452, LOC104802457, LOC104802476, LOC104802495, LOC104802510, LOC104802519, LOC104802520, LOC104802550, LOC104802559, LOC104802567, LOC104802573, LOC104802577, LOC104802600, LOC104802606, LOC104802615, LOC104802630, LOC104802638, LOC104802655,
LOC104802664, LOC104802671, LOC104802700, LOC104802714, LOC104802716, LOC104802723, LOC104802724, LOC104802731, LOC104802744, LOC104802747, LOC104802750, LOC104802756, LOC104802796, LOC104802810, LOC104802822, LOC104802823, LOC104802824, LOC104802827, LOC104802829, LOC104802830, LOC104802867, LOC104802873, LOC104802883, LOC104802901, LOC104802919,
LOC104802930, LOC104802952, LOC104802966, LOC104802972, LOC104802973, LOC104802977, LOC104802993, LOC104803013, LOC104803014, LOC104803031, LOC104803050, LOC104803054, LOC104803067, LOC104803068, LOC104803074, LOC104803077, LOC104803078, LOC104803081, LOC104803085, LOC104803093, LOC104803115, LOC104803135, LOC104803157, LOC104803185, LOC104803186,
LOC104803191, LOC104803224, LOC104803230, LOC104803233, LOC104803237, LOC104803244, LOC104803280, LOC104803288, LOC104803314, LOC104803327, LOC104803337, LOC104803340, LOC104803393, LOC104803407, LOC104803413, LOC104803427, LOC104803439, LOC104803452, LOC104803487, LOC104803501, LOC104803509, LOC104803527, LOC104803546, LOC104803553, LOC104803555,
LOC104803556, LOC104803620, LOC104803631, LOC104803669, LOC104803678, LOC104803693, LOC104803734, LOC104803748, LOC104803762, LOC104803779, LOC104803861, LOC104803891, LOC104803894, LOC104803896, LOC104803905, LOC104803923, LOC104803956, LOC104803957, LOC104803961, LOC104803974, LOC104803979, LOC104803983, LOC104803986, LOC104804033, LOC104804038,
LOC104804039, LOC104804052, LOC104804053, LOC104804058, LOC104804067, LOC104804075, LOC104804077, LOC104804079, LOC104804115, LOC104804116, LOC104804141, LOC104804157, LOC104804180, LOC104804193, LOC104804195, LOC104804220, LOC104804221, LOC104804229, LOC104804238, LOC104804246, LOC104804253, LOC104804265, LOC104804279, LOC104804296, LOC104804304,
LOC104804357, LOC104804375, LOC104804441, LOC104804453, LOC104804455, LOC104804504, LOC104804511, LOC104804513, LOC104804519, LOC104804526, LOC104804531, LOC104804538, LOC104804545, LOC104804576, LOC104804582, LOC104804586, LOC104804621, LOC104804629, LOC104804639, LOC104804649, LOC104804659, LOC104804660, LOC104804698, LOC104804722, LOC104804727,
LOC104804734, LOC104804766, LOC104804784, LOC104804787, LOC104804807, LOC104804833, LOC104804835, LOC104804859, LOC104804883, LOC104804920, LOC104804933, LOC104804935, LOC104804936, LOC104804938, LOC104804944, LOC104804954, LOC104804963, LOC104804975, LOC104804978, LOC104804986, LOC104804989, LOC104805007, LOC104805008, LOC104805035, LOC104805045,
LOC104805053, LOC104805057, LOC104805066, LOC104805071, LOC104805111, LOC104805112, LOC104805134, LOC104805135, LOC104805140, LOC104805142, LOC104805151, LOC104805152, LOC104805158, LOC104805159, LOC104805184, LOC104805194, LOC104805324, LOC104805328, LOC104805329, LOC104805331, LOC104805348, LOC104805351, LOC104805364, LOC104805372, LOC104805397,
LOC104805500, LOC104805502, LOC104805532, LOC104805557, LOC104805563, LOC104805564, LOC104805565, LOC104805578, LOC104805579, LOC104805583, LOC104805592, LOC104805600, LOC104805619, LOC104805624, LOC104805628, LOC104805631, LOC104805646, LOC104805653, LOC104805662, LOC104805680, LOC104805710, LOC104805711, LOC104805714, LOC104805721, LOC104805726,
LOC104805728, LOC104805746, LOC104805748, LOC104805756, LOC104805768, LOC104805792, LOC104805794, LOC104805806, LOC104805823, LOC104805873, LOC104805903, LOC104805907, LOC104805931, LOC104805944, LOC104805946, LOC104805949, LOC104805952, LOC104805954, LOC104805972, LOC104805990, LOC104806002, LOC104806011, LOC104806014, LOC104806022, LOC104806024,
LOC104806055, LOC104806058, LOC104806066, LOC104806087, LOC104806088, LOC104806134, LOC104806159, LOC104806167, LOC104806168, LOC104806178, LOC104806195, LOC104806201, LOC104806202, LOC104806229, LOC104806233, LOC104806275, LOC104806278, LOC104806292, LOC104806309, LOC104806332, LOC104806337, LOC104806344, LOC104806345, LOC104806371, LOC104806372,
LOC104806376, LOC104806390, LOC104806392, LOC104806404, LOC104806407, LOC104806409, LOC104806412, LOC104806419, LOC104806431, LOC104806435, LOC104806447, LOC104806452, LOC104806464, LOC104806478, LOC104806485, LOC104806490, LOC104806497, LOC104806516, LOC104806521, LOC104806530, LOC104806595, LOC104806608, LOC104806624, LOC104806655, LOC104806657,
LOC104806664, LOC104806666, LOC104806749, LOC104806757, LOC104806765, LOC104806791, LOC104806793, LOC104806815, LOC104806819, LOC104806829, LOC104806843, LOC104806852, LOC104806864, LOC104806882, LOC104806898, LOC104806960, LOC104806989, LOC104806990, LOC104807005, LOC104807023, LOC104807029, LOC104807030, LOC104807051, LOC104807098, LOC104807099,
LOC104807106, LOC104807118, LOC104807145, LOC104807147, LOC104807169, LOC104807175, LOC104807179, LOC104807180, LOC104807246, LOC104807248, LOC104807270, LOC104807275, LOC104807279, LOC104807280, LOC104807325, LOC104807359, LOC104807361, LOC104807386, LOC104807401, LOC104807405, LOC104807420, LOC104807432, LOC104807434, LOC104807435, LOC104807441,
LOC104807459, LOC104807464, LOC104807474, LOC104807487, LOC104807490, LOC104807500, LOC104807515, LOC104807518, LOC104807540, LOC104807547, LOC104807557, LOC104807579, LOC104807581, LOC104807678, LOC104807679, LOC104807680, LOC104807700, LOC104807722, LOC104807731, LOC104807777, LOC104807781, LOC104807794, LOC104807800, LOC104807801, LOC104807806,
LOC104807837, LOC104807838, LOC104807843, LOC104807851, LOC104807861, LOC104807872, LOC104807905, LOC104807908, LOC104807987, LOC104808004, LOC104808015, LOC104808027, LOC104808029, LOC104808048, LOC104808049, LOC104808069, LOC104808074, LOC104808081, LOC104808091, LOC104808092, LOC104808095, LOC104808127, LOC104808152, LOC104808196, LOC104808210,
LOC104808222, LOC104808223, LOC104808256, LOC104808262, LOC104808285, LOC104808321, LOC104808324, LOC104808337, LOC104808338, LOC104808339, LOC104808340, LOC104808344, LOC104808354, LOC104808425, LOC104808437, LOC104808439, LOC104808440, LOC104808466, LOC104808472, LOC104808481, LOC104808488, LOC104808540, LOC104808545, LOC104808555, LOC104808558,
LOC104808568, LOC104808573, LOC104808585, LOC104808590, LOC104808607, LOC104808652, LOC104808673, LOC104808691, LOC104808703, LOC104808730, LOC104808742, LOC104808752, LOC104808754, LOC104808763, LOC104808765, LOC104808792, LOC104808796, LOC104808814, LOC104808836, LOC104808838, LOC104808839, LOC104808849, LOC104808856, LOC104808857, LOC104808895,
LOC104808899, LOC104808908, LOC104808925, LOC104808927, LOC104808948, LOC104808952, LOC104808982, LOC104809012, LOC104809028, LOC104809029, LOC104809048, LOC104809077, LOC104809093, LOC104809095, LOC104809096, LOC104809117, LOC104809127, LOC104809129, LOC104809166, LOC104809180, LOC104809208, LOC104809236, LOC104809254, LOC104809264, LOC104809302,
LOC104809312, LOC104809323, LOC104809330, LOC104809332, LOC104809337, LOC104809392, LOC104809414, LOC104809417, LOC104809439, LOC104809444, LOC104809499, LOC104809541, LOC104809542, LOC104809543, LOC104809568, LOC104809569, LOC104809576, LOC104809595, LOC104809607, LOC104809664, LOC104809683, LOC104809684, LOC104809691, LOC104809701, LOC104809702,
LOC104809738, LOC104809760, LOC104809761, LOC104809766, LOC104809773, LOC104809783, LOC104809808, LOC104809818, LOC104809841, LOC104809846, LOC104809847, LOC104809850, LOC104809858, LOC104809879, LOC104809897, LOC104809939, LOC104809952, LOC104809956, LOC104809988, LOC104809994, LOC104809999, LOC104810014, LOC104810059, LOC104810083, LOC104810140,
LOC104810150, LOC104810156, LOC104810181, LOC104810185, LOC104810198, LOC104810229, LOC104810247, LOC104810271, LOC104810272, LOC104810296, LOC104810298, LOC104810321, LOC104810322, LOC104810330, LOC104810358, LOC104810390, LOC104810397, LOC104810401, LOC104810418, LOC104810420, LOC104810437, LOC104810439, LOC104810446, LOC104810468, LOC104810481,
LOC104810491, LOC104810514, LOC104810527, LOC104810542, LOC104810580, LOC104810581, LOC104810588, LOC104810589, LOC104810593, LOC104810603, LOC104810609, LOC104810643, LOC104810676, LOC104810698, LOC104810710, LOC104810713, LOC104810732, LOC104810757, LOC104810770, LOC104810778, LOC104810806, LOC104810810, LOC104810812, LOC104810820, LOC104810821,
LOC104810828, LOC104810835, LOC104810843, LOC104810882, LOC104810890, LOC104810905, LOC104810923, LOC104810925, LOC104810926, LOC104810930, LOC104810931, LOC104810939, LOC104810951, LOC104810973, LOC104810974, LOC104810982, LOC104811009, LOC104811013, LOC104811045, LOC104811073, LOC104811079, LOC104811089, LOC104811090, LOC104811098, LOC104811109,
LOC104811134, LOC104811144, LOC104811148, LOC104811155, LOC104811163, LOC104811183, LOC104811203, LOC104811211, LOC104811278, LOC104811296, LOC104811309, LOC104811311, LOC104811326, LOC104811354, LOC104811383, LOC104811384, LOC104811431, LOC104811449, LOC104811499, LOC104811514, LOC104811528, LOC104811569, LOC104811571, LOC104811597, LOC104811602,
LOC104811616, LOC104811622, LOC104811623, LOC104811624, LOC104811628, LOC104811635, LOC104811641, LOC104811652, LOC104811654, LOC104811676, LOC104811682, LOC104811683, LOC104811685, LOC104811695, LOC104811709, LOC104811714, LOC104811720, LOC104811734, LOC104811737, LOC104811741, LOC104811754, LOC104811788, LOC104811789, LOC104811799, LOC104811802,
LOC104811817, LOC104811825, LOC104811875, LOC104811884, LOC104811885, LOC104811887, LOC104811901, LOC104811908, LOC104811912, LOC104811914, LOC104811915, LOC104811916, LOC104811920, LOC104811954, LOC104812006, LOC104812013, LOC104812043, LOC104812070, LOC104812097, LOC104812128, LOC104812142, LOC104812146, LOC104812170, LOC104812172, LOC104812182,
LOC104812195, LOC104812199, LOC104812206, LOC104812260, LOC104812266, LOC104812277, LOC104812293, LOC104812309, LOC104812321, LOC104812342, LOC104812344, LOC104812345, LOC104812357, LOC104812358, LOC104812376, LOC104812385, LOC104812397, LOC104812400, LOC104812403, LOC104812409, LOC104812410, LOC104812420, LOC104812440, LOC104812443, LOC104812445,
LOC104812450, LOC104812476, LOC104812493, LOC104812494, LOC104812495, LOC104812499, LOC104812528, LOC104812551, LOC104812562, LOC104812580, LOC104812592, LOC104812598, LOC104812613, LOC104812617, LOC104812645, LOC104812709, LOC104812713, LOC104812726, LOC104812727, LOC104812780, LOC104812781, LOC104812790, LOC104812791, LOC104812820, LOC104812828,
LOC104812851, LOC104812855, LOC104812866, LOC104812869, LOC104812871, LOC104812872, LOC104812875, LOC104812881, LOC104812901, LOC104812904, LOC104812931, LOC104812947, LOC104812954, LOC104812964, LOC104812999, LOC104813000, LOC104813014, LOC104813015, LOC104813019, LOC104813037, LOC104813054, LOC104813057, LOC104813088, LOC104813097, LOC104813108,
LOC104813170, LOC104813186, LOC104813208, LOC104813216, LOC104813217, LOC104813238, LOC104813241, LOC104813246, LOC104813262, LOC104813263, LOC104813274, LOC104813279, LOC104813289, LOC104813290, LOC104813308, LOC104813330, LOC104813336, LOC104813339, LOC104813351, LOC104813357, LOC104813361, LOC104813383, LOC104813389, LOC104813392, LOC104813433,
LOC104813436, LOC104813438, LOC104813457, LOC104813468, LOC104813473, LOC104813502, LOC104813509, LOC104813519, LOC104813521, LOC104813540, LOC104813556, LOC104813568, LOC104813578, LOC104813597, LOC104813609, LOC104813620, LOC104813640, LOC104813642, LOC104813673, LOC104813674, LOC104813675, LOC104813680, LOC104813681, LOC104813778, LOC104813780,
LOC104813864, LOC104813865, LOC104813923, LOC104813927, LOC104813928, LOC104813960, LOC104814021, LOC104814037, LOC104814039, LOC104814061, LOC104814065, LOC104814067, LOC104814106, LOC104814107, LOC104814113, LOC104814127, LOC104814128, LOC104814134, LOC104814163, LOC104814172, LOC104814180, LOC104814183, LOC104814197, LOC104814223, LOC104814232,
LOC104814263, LOC104814303, LOC104814340, LOC104814350, LOC104814364, LOC104814377, LOC104814390, LOC104814391, LOC104814395, LOC104814397, LOC104814410, LOC104814417, LOC104814436, LOC104814486, LOC104814493, LOC104814497, LOC104814499, LOC104814527, LOC104814528, LOC104814542, LOC104814556, LOC104814557, LOC104814570, LOC104814573, LOC104814599,
LOC104814601, LOC104814605, LOC104814645, LOC104814658, LOC104814664, LOC104814679, LOC104814682, LOC104814694, LOC104814709, LOC104814718, LOC104814729, LOC104814747, LOC104814805, LOC104814812, LOC104814817, LOC104814857, LOC104814860, LOC104814861, LOC104814862, LOC104814872, LOC104814902, LOC104814926, LOC104814932, LOC104814951, LOC104814957,
LOC104814993, LOC104815042, LOC104815060, LOC104815089, LOC104815093, LOC104815151, LOC104815152, LOC104815163, LOC104815190, LOC104815193, LOC104815204, LOC104815213, LOC104815226, LOC104815254, LOC104815280, LOC104815282, LOC104815292, LOC104815293, LOC104815295, LOC104815349, LOC104815355, LOC104815363, LOC104815365, LOC104815387, LOC104815392,
LOC104815409, LOC104815419, LOC104815420, LOC104815446, LOC104815451, LOC104815464, LOC104815506, LOC104815512, LOC104815539, LOC104815541, LOC104815543, LOC104815549, LOC104815565, LOC104815574, LOC104815645, LOC104815655, LOC104815663, LOC104815664, LOC104815686, LOC104815687, LOC104815702, LOC104815717, LOC104815756, LOC104815761, LOC104815779,
LOC104815794, LOC104815796, LOC104815802, LOC104815816, LOC104815824, LOC104815832, LOC104815840, LOC104815851, LOC104815853, LOC104815860, LOC104815866, LOC104815877, LOC104815886, LOC104815887, LOC104815890, LOC104815902, LOC104815926, LOC104815959, LOC104815960, LOC104815972, LOC104816011, LOC104816018, LOC104816041, LOC104816043, LOC104816064,
LOC104816068, LOC104816073, LOC104816077, LOC104816091, LOC104816093, LOC104816099, LOC104816105, LOC104816115, LOC104816122, LOC104816150, LOC104816201, LOC104816202, LOC104816235, LOC104816254, LOC104816263, LOC104816269, LOC104816271, LOC104816314, LOC104816340, LOC104816364, LOC104816369, LOC104816373, LOC104816378, LOC104816380, LOC104816384,
LOC104816385, LOC104816390, LOC104816394, LOC104816422, LOC104816440, LOC104816441, LOC104816451, LOC104816453, LOC104816457, LOC104816471, LOC104816479, LOC104816480, LOC104816495, LOC104816501, LOC104816522, LOC104816539, LOC104816542, LOC104816551, LOC104816553, LOC104816595, LOC104816596, LOC104816605, LOC104816617, LOC104816619, LOC104816667,
LOC104816676, LOC104816682, LOC104816709, LOC104816710, LOC104816740, LOC104816757, LOC104816764, LOC104816806, LOC104816820, LOC104816823, LOC104816827, LOC104816828, LOC104816829, LOC104816832, LOC104816892, LOC104816946, LOC104816948, LOC104816965, LOC104816972, LOC104816995, LOC104817013, LOC104817029, LOC104817040, LOC104817101, LOC104817102,
LOC104817118, LOC104817166, LOC104817180, LOC104817195, LOC104817202, LOC104817205, LOC104817206, LOC104817235, LOC104817240, LOC104817254, LOC104817259, LOC104817270, LOC104817282, LOC104817291, LOC104817294, LOC104817310, LOC104817312, LOC104817315, LOC104817331, LOC104817335, LOC104817338, LOC104817353, LOC104817355, LOC104817356, LOC104817358,
LOC104817371, LOC104817405, LOC104817416, LOC104817439, LOC104817441, LOC104817449, LOC104817465, LOC104817480, LOC104817481, LOC104817489, LOC104817497, LOC104817503, LOC104817517, LOC104817555, LOC104817556, LOC104817561, LOC104817589, LOC104817596, LOC104817614, LOC104817635, LOC104817664, LOC104817665, LOC104817671, LOC104817748, LOC104817753,
LOC104817780, LOC104817791, LOC104817801, LOC104817825, LOC104817826, LOC104817827, LOC104817837, LOC104817843, LOC104817865, LOC104817917, LOC104817950, LOC104817973, LOC104817981, LOC104817982, LOC104818031, LOC104818048, LOC104818050, LOC104818060, LOC104818065, LOC104818068, LOC104818101, LOC104818103, LOC104818105, LOC104818115, LOC104818118,
LOC104818120, LOC104818129, LOC104818130, LOC104818136, LOC104818170, LOC104818184, LOC104818186, LOC104818222, LOC104818224, LOC104818229, LOC104818254, LOC104818255, LOC104818290, LOC104818311, LOC104818315, LOC104818323, LOC104818349, LOC104818372, LOC104818389, LOC104818433, LOC104818435, LOC104818437, LOC104818440, LOC104818445, LOC104818482,
LOC104818487, LOC104818502, LOC104818515, LOC104818517, LOC104818524, LOC104818525, LOC104818528, LOC104818529, LOC104818547, LOC104818550, LOC104818551, LOC104818576, LOC104818604, LOC104818610, LOC104818622, LOC104818635, LOC104818648, LOC104818662, LOC104818690, LOC104818693, LOC104818697, LOC104818699, LOC104818700, LOC104818716, LOC104818724,
LOC104818726, LOC104818759, LOC104818788, LOC104818804, LOC104818818, LOC104818821, LOC104818825, LOC104818832, LOC104818837, LOC104818841, LOC104818858, LOC104818860, LOC104818874, LOC104818917, LOC104818935, LOC104818963, LOC104818964, LOC104818978, LOC104819027, LOC104819036, LOC104819037, LOC104819092, LOC104819121, LOC104819151, LOC104819168,
LOC104819180, LOC104819181, LOC104819203, LOC104819217, LOC104819218, LOC104819227, LOC104819234, LOC104819239, LOC104819241, LOC104819248, LOC104819250, LOC104819263, LOC104819264, LOC104819277, LOC104819284, LOC104819303, LOC104819308, LOC104819322, LOC104819323, LOC104819325, LOC104819326, LOC104819327, LOC104819337, LOC104819339, LOC104819340,
LOC104819361, LOC104819362, LOC104819374, LOC104819375, LOC104819392, LOC104819409, LOC104819410, LOC104819422, LOC104819427, LOC104819441, LOC104819448, LOC104819487, LOC104819496, LOC104819505, LOC104819507, LOC104819524, LOC104819543, LOC104819558, LOC104819628, LOC104819639, LOC104819641, LOC104819643, LOC104819676, LOC104819699, LOC104819722,
LOC104819724, LOC104819731, LOC104819748, LOC104819749, LOC104819795, LOC104819797, LOC104819801, LOC104819818, LOC104819825, LOC104819836, LOC104819839, LOC104819845, LOC104819864, LOC104819865, LOC104819879, LOC104819909, LOC104820024, LOC104820026, LOC104820029, LOC104820052, LOC104820080, LOC104820087, LOC104820096, LOC104820142, LOC104820152,
LOC104820153, LOC104820165, LOC104820168, LOC104820169, LOC104820173, LOC104820187, LOC104820193, LOC104820195, LOC104820199, LOC104820247, LOC104820248, LOC104820262, LOC104820265, LOC104820266, LOC104820275, LOC104820279, LOC104820314, LOC104820317, LOC104820324, LOC104820325, LOC104820360, LOC104820367, LOC104820368, LOC104820377, LOC104820387,
LOC104820402, LOC104820427, LOC104820439, LOC104820442, LOC104820446, LOC104820450, LOC104820496, LOC104820500, LOC104820515, LOC104820562, LOC104820563, LOC104820568, LOC104820574, LOC104820595, LOC104820618, LOC104820620, LOC104820637, LOC104820639, LOC104820654, LOC104820660, LOC104820695, LOC104820717, LOC104820721, LOC104820724, LOC104820735,
LOC104820741, LOC104820749, LOC104820766, LOC104820784, LOC104820789, LOC104820811, LOC104820825, LOC104820852, LOC104820853, LOC104820857, LOC104820893, LOC104820894, LOC104820924, LOC104820944, LOC104820945, LOC104820965, LOC104820979, LOC104821013, LOC104821028, LOC104821046, LOC104821070, LOC104821074, LOC104821096, LOC104821113, LOC104821157,
LOC104821162, LOC104821170, LOC104821198, LOC104821232, LOC104821238, LOC104821261, LOC104821299, LOC104821301, LOC104821307, LOC104821332, LOC104821336, LOC104821345, LOC104821349, LOC104821350, LOC104821360, LOC104821362, LOC104821378, LOC104821381, LOC104821383, LOC104821384, LOC104821388, LOC104821391, LOC104821414, LOC104821435, LOC104821438,
LOC104821486, LOC104821488, LOC104821496, LOC104821506, LOC104821557, LOC104821568, LOC104821570, LOC104821572, LOC104821586, LOC104821590, LOC104821602, LOC104821611, LOC104821650, LOC104821682, LOC104821691, LOC104821700, LOC104821722, LOC104821723, LOC104821746, LOC104821758, LOC104821784, LOC104821795, LOC104821799, LOC104821822, LOC104821825,
LOC104821870, LOC104821875, LOC104821950, LOC104821955, LOC104822015, LOC104822044, LOC104822072, LOC104822098, LOC104822111, LOC104822141, LOC104822142, LOC104822186, LOC104822189, LOC104822191, LOC104822198, LOC104822208, LOC104822216, LOC104822219, LOC104822234, LOC104822237, LOC104822247, LOC104822255, LOC104822274, LOC104822287, LOC104822300,
LOC104822304, LOC104822307, LOC104822370, LOC104822371, LOC104822390, LOC104822401, LOC104822418, LOC104822419, LOC104822428, LOC104822438, LOC104822448, LOC104822473, LOC104822494, LOC104822519, LOC104822523, LOC104822564, LOC104822588, LOC104822607, LOC104822636, LOC104822637, LOC104822645, LOC104822653, LOC104822674, LOC104822680, LOC104822764,
LOC104822803, LOC104822805, LOC104822816, LOC104822824, LOC104822873, LOC104822884, LOC104822906, LOC104822928, LOC104822930, LOC104822942, LOC104822944, LOC104822952, LOC104822953, LOC104822984, LOC104822986, LOC104822989, LOC104823007, LOC104823025, LOC104823056, LOC104823069, LOC104823077, LOC104823081, LOC104823088, LOC104823090, LOC104823109,
LOC104823110, LOC104823111, LOC104823118, LOC104823119, LOC104823150, LOC104823156, LOC104823157, LOC104823162, LOC104823183, LOC104823187, LOC104823221, LOC104823226, LOC104823229, LOC104823233, LOC104823244, LOC104823245, LOC104823252, LOC104823257, LOC104823292, LOC104823307, LOC104823315, LOC104823336, LOC104823340, LOC104823362, LOC104823412,
LOC104823423, LOC104823425, LOC104823443, LOC104823473, LOC104823482, LOC104823498, LOC104823526, LOC104823542, LOC104823543, LOC104823578, LOC104823582, LOC104823600, LOC104823610, LOC104823649, LOC104823654, LOC104823675, LOC104823678, LOC104823696, LOC104823736, LOC104823737, LOC104823755, LOC104823772, LOC104823822, LOC104823895, LOC104823907,
LOC104823944, LOC104823959, LOC104823998, LOC104824002, LOC104824005, LOC104824007, LOC104824009, LOC104824058, LOC104824060, LOC104824078, LOC104824081, LOC104824094, LOC104824146, LOC104824157, LOC104824163, LOC104824175, LOC104824180, LOC104824188, LOC104824213, LOC104824227, LOC104824245, LOC104824259, LOC104824285, LOC104824296, LOC104824299,
LOC104824312, LOC104824410, LOC104824423, LOC104824456, LOC104824502, LOC104824519, LOC104824520, LOC104824532, LOC104824539, LOC104824554, LOC104824572, LOC104824574, LOC104824575, LOC104824586, LOC104824595, LOC104824596, LOC104824599, LOC104824605, LOC104824662, LOC104824663, LOC104824671, LOC104824689, LOC104824701, LOC104824752, LOC104824761,
LOC104824784, LOC104824785, LOC104824788, LOC104824794, LOC104824807, LOC104824813, LOC104824824, LOC104824825, LOC104824869, LOC104824882, LOC104824888, LOC104824931, LOC104824968, LOC104824971, LOC104825010, LOC104825012, LOC104825027, LOC104825030, LOC104825080, LOC104825081, LOC104825091, LOC104825096, LOC104825098, LOC104825141, LOC104825152,
LOC104825163, LOC104825165, LOC104825174, LOC104825194, LOC104825195, LOC104825200, LOC104825224, LOC104825236, LOC104825244, LOC104825280, LOC104825298, LOC104825305, LOC104825321, LOC104825328, LOC104825333, LOC104825338, LOC104825342, LOC104825345, LOC104825359, LOC104825367, LOC104825377, LOC104825390, LOC104825399, LOC104825419, LOC104825508,
LOC104825510, LOC104825524, LOC104825531, LOC104825535, LOC104825539, LOC104825546, LOC104825567, LOC104825575, LOC104825622, LOC104825629, LOC104825667, LOC104825745, LOC104825759, LOC104825785, LOC104825810, LOC104825820, LOC104825844, LOC104825855, LOC104825868, LOC104825873, LOC104825876, LOC104825877, LOC104825894, LOC104825896, LOC104825897,
LOC104825900, LOC104825909, LOC104825913, LOC104825918, LOC104825919, LOC104825933, LOC104825957, LOC104825965, LOC104825966, LOC104825977, LOC104825978, LOC104825984, LOC104826024, LOC104826035, LOC104826056, LOC104826077, LOC104826090, LOC104826093, LOC104826133, LOC104826138, LOC104826159, LOC104826162, LOC104826170, LOC104826174, LOC104826175,
LOC104826200, LOC104826207, LOC104826209, LOC104826212, LOC104826244, LOC104826245, LOC104826253, LOC104826285, LOC104826295, LOC104826298, LOC104826328, LOC104826359, LOC104826378, LOC104826388, LOC104826403, LOC104826404, LOC104826466, LOC104826495, LOC104826498, LOC104826504, LOC104826511, LOC104826542, LOC104826552, LOC104826560, LOC104826570,
LOC104826574, LOC104826610, LOC104826621, LOC104826622, LOC104826630, LOC104826663, LOC104826697, LOC104826718, LOC104826748, LOC104826764, LOC104826774, LOC104826794, LOC104826795, LOC104826818, LOC104826819, LOC104826853, LOC104826871, LOC104826884, LOC104826889, LOC104826945, LOC104826946, LOC104826951, LOC104826957, LOC104826959, LOC104826961,
LOC104826984, LOC104826997, LOC104826998, LOC104827002, LOC104827007, LOC104827012, LOC104827015, LOC104827036, LOC104827041, LOC104827045, LOC104827049, LOC104827055, LOC104827067, LOC104827071, LOC104827083, LOC104827106, LOC104827108, LOC104827124, LOC104827136, LOC104827144, LOC104827145, LOC104827168, LOC104827193, LOC104827194, LOC104827218,
LOC104827248, LOC104827273, LOC104827304, LOC104827310, LOC104827314, LOC104827324, LOC104827325, LOC104827339, LOC104827341, LOC104827342, LOC104827384, LOC104827390, LOC104827402, LOC104827407, LOC104827422, LOC104827446, LOC104827453, LOC104827473, LOC104827484, LOC104827506, LOC104827511, LOC104827512, LOC104827571, LOC104827573, LOC104827575,
LOC104827599, LOC104827603, LOC104827645, LOC104827665, LOC104827667, LOC104827668, LOC104827674, LOC104827676, LOC104827680, LOC104827684, LOC104827689, LOC104827697, LOC104827698, LOC104827701, LOC104827705, LOC104827710, LOC104827732, LOC104827743, LOC104827762, TRNAA-UGC, TRNAC-GCA, TRNAD-GUC, TRNAG-GCC, TRNAL-AAG, TRNAL-CAG,
TRNAL-UAG, TRNAP-AGG, TRNAP-CGG, TRNAQ-CUG, TRNAQ-UUG, TRNAR-UCU, TRNAS-AGA, TRNAS-GCU, TRNAT-CGU, TRNAW-CCA

Regulon: LOC104810389 targets
Product: ethylene-responsive transcription factor RAP2-12
